MapMan bin: Protein homeostasis > proteolysis > metallopeptidase activities > aminopeptidase activities > M17-class leucyl aminopeptidase (LAP)
Species: Chenopodium quinoa
Database: MapMan bin assignment (MapMan store resource 546)
Identifier: 19.4.5.6.1
Parent bin: Protein homeostasis > proteolysis > metallopeptidase activities > aminopeptidase activities

Genes assigned to this bin (4):
- aur62020265-ra
- aur62020264-ra
- aur62037736-ra
- aur62037737-ra
